IMP biosynthesis via salvage pathway in Cicer arietinum

Class: Purine metabolism. Proteins placed by automatic annotation (unreviewed entries).

Sub-pathway: IMP from AMP
Step 1 of 1: AMP deaminase (EC 3.5.4.6). Genes: LOC101500140 (A0A1S2YLV5), LOC101503128 (A0A1S2YU26), LOC101492733 (A0A1S3E001)
  AMP + H2O + H(+) = IMP + NH4(+) [RHEA:14777]

Sub-pathway: IMP from hypoxanthine
Step 1 of 1: hypoxanthine phosphoribosyltransferase (EC 2.4.2.8). Genes: LOC101506295 (A0A1S2Y053)
  IMP + diphosphate = hypoxanthine + 5-phospho-alpha-D-ribose 1-diphosphate [RHEA:17973]
